Organism: Marchantia polymorpha

Inferred computationally, by protein orthology, from the curated rice pathway; names of forms and residue numbers follow that pathway's proteins.

Steps:

Reaction 1: ribose-phosphate diphosphokinase
ATP + R5P → AMP + PRPP
Location: cytosol
Catalysed by: Mp6g01710, ribose phosphate diphosphokinase activity (EC 2.7.6.1)
Where:
  R5P = D-ribofuranose 5-phosphate(2-)
  PRPP = 5-O-phosphonato-alpha-D-ribofuranosyl diphosphate(5-)

Members (1): Mp6g01710

Pathway: PRPP biosynthesis I
Plant Reactome R-MPO-1119278

Parent pathway: Nucleotide metabolism